Lipids in Mycobacterium parafortuitum CCUG 20999
Subsystem of EMBL GEMs Mycobacterium parafortuitum CCUG 20999, a genome-scale metabolic model of Mycobacterium parafortuitum CCUG 20999. It holds 5 reactions and 4 genes.
The model file names no subsystems; reactions are grouped by the subsystem or pathway that their identifiers have in BiGG, VMH, KEGG or MetaCyc, so a group may be only a fragment of its pathway.

1. Acetyl CoA C acyltransferase  decanoyl CoA (ACACT5r_1), EC 2.3.1.16
   Acetyl-CoA + Decanoyl CoA ⇌ 3-Oxododecanoyl-CoA + CoA  (cytosol)
   Genes: WP_083145556.1

2. Acetyl CoA C acyltransferase  dodecanoyl CoA (ACACT6r_1)
   Acetyl-CoA + Dodecanoyl CoA n C120CoA ⇌ 3-Oxotetradecanoyl-CoA + CoA  (cytosol)
   Genes: WP_083145556.1

3. Acyl CoA dehydrogenase  2 methylbutnoyl CoA (ACOAD20), EC 1.3.99.2
   O2 + 2 2-Methylbutanoyl-CoA → 2 H2O + 2 Trans-2-Methylbut-2-enoyl-CoA  (cytosol)
   Genes: WP_083141824.1 or WP_083143985.1

4. Acyl CoA dehydrogenase  decanoyl CoA (ACOAD4_1), EC 1.1.1, 1.3.99.3
   NAD+ + Decanoyl CoA ⇌ Trans-Dec-2-enoyl-CoA + H+ + NADH  (cytosol)
   Genes: WP_083143206.1

5. Acyl CoA dehydrogenase  dodecanoyl CoA (ACOAD5_1)
   NAD+ + Dodecanoyl CoA n C120CoA ⇌ H+ + NADH + Trans Dodec 2 enoyl CoA  (cytosol)
   Genes: WP_083143206.1